EMBL GEMs Arenibacter certesii DSM 19833: Membrane Lipid Metabolism
Organism: Arenibacter certesii DSM 19833
41 reactions and 25 genes.
The model file names no subsystems; reactions are grouped by the subsystem or pathway that their identifiers have in BiGG, VMH, KEGG or MetaCyc, so a group may be only a fragment of its pathway.

1. Acetyl-CoA C-acyltransferase (decanoyl-CoA) (r), EC 2.3.1.9
   3-Oxododecanoyl-CoA + CoA -> Acetyl-CoA + Decanoyl-CoA (n-C10:0CoA)  (cytosol)
   Genes: WP_026815079.1

2. Acetyl-CoA C-acetyltransferase, EC 2.3.1.9
   2 Acetyl-CoA <-> Acetoacetyl-CoA + CoA  (cytosol)
   Genes: WP_026812948.1 or WP_026815079.1

3. 3-hydroxyacyl-CoA dehydrogenase (acetoacetyl-CoA), EC 1.1.1.35
   Acetoacetyl-CoA + H+ + NADH <-> (S)-3-Hydroxybutanoyl-CoA + NAD+  (cytosol)
   Genes: WP_026814127.1 or WP_026815337.1

4. 3-hydroxyacyl-CoA dehydratase (3-hydroxybutanoyl-CoA), EC 4.2.1.55
   (S)-3-Hydroxybutanoyl-CoA <-> Crotonoyl-CoA + H2O  (cytosol)
   Genes: WP_026813452.1

5. Acyl-CoA dehydrogenase (butanoyl-CoA), EC 1.3.99.3
   Butanoyl-CoA + FAD <-> Crotonoyl-CoA + FADH2  (cytosol)
   Genes: WP_026812999.1 or WP_026814848.1 or WP_026815069.1

6. Acetyl-CoA C-acyltransferase (butanoyl-CoA) (r), EC 2.3.1.9
   Acetyl-CoA + Butanoyl-CoA <-> 3-Oxohexanoyl-CoA + CoA  (cytosol)
   Genes: WP_026815079.1

7. 3-hydroxyacyl-CoA dehydrogenase (3-oxohexanoyl-CoA), EC 1.1.1.35
   3-Oxohexanoyl-CoA + H+ + NADH <-> (S)-3-Hydroxyhexanoyl-CoA + NAD+  (cytosol)
   Genes: WP_026814127.1 or WP_026815077.1 or WP_026815337.1

8. 3-hydroxyacyl-CoA dehydratase (3-hydroxyhexanoyl-CoA), EC 4.2.1.74
   (S)-3-Hydroxyhexanoyl-CoA <-> H2O + Trans-Hex-2-enoyl-CoA  (cytosol)
   Genes: WP_026813452.1

9. Acyl-CoA dehydrogenase (hexanoyl-CoA), EC 1.3.99.3
   FAD + Hexanoyl-CoA (n-C6:0CoA) <-> FADH2 + Trans-Hex-2-enoyl-CoA  (cytosol)
   Genes: WP_026812999.1 or WP_026814848.1 or WP_026815069.1

10. Acetyl-CoA C-acyltransferase (hexanoyl-CoA) (r), EC 2.3.1.9
   Acetyl-CoA + Hexanoyl-CoA (n-C6:0CoA) <-> 3-Oxooctanoyl-CoA + CoA  (cytosol)
   Genes: WP_026815079.1

11. 3-hydroxyacyl-CoA dehydrogenase (3-oxooctanoyl-CoA), EC 1.1.1.35
   3-Oxooctanoyl-CoA + H+ + NADH <-> (S)-3-Hydroxyoctanoyl-CoA + NAD+  (cytosol)
   Genes: WP_026814127.1 or WP_026815077.1 or WP_026815337.1

12. 3-hydroxyacyl-CoA dehydratase (3-hydroxyoctanoyl-CoA), EC 4.2.1.74
   (S)-3-Hydroxyoctanoyl-CoA <-> H2O + Trans-Oct-2-enoyl-CoA  (cytosol)
   Genes: WP_026813452.1

13. Acyl-CoA dehydrogenase (octanoyl-CoA), EC 1.3.99.3
   FAD + Octanoyl-CoA (n-C8:0CoA) <-> FADH2 + Trans-Oct-2-enoyl-CoA  (cytosol)
   Genes: WP_026812999.1 or WP_026814848.1 or WP_026815069.1

14. Acetyl-CoA C-acyltransferase (octanoyl-CoA) (r), EC 2.3.1.9
   Acetyl-CoA + Octanoyl-CoA (n-C8:0CoA) <-> 3-Oxodecanoyl-CoA + CoA  (cytosol)
   Genes: WP_026815079.1

15. 3-hydroxyacyl-CoA dehydrogenase (3-oxodecanoyl-CoA), EC 1.1.1.35
   3-Oxodecanoyl-CoA + H+ + NADH <-> (S)-3-Hydroxydecanoyl-CoA + NAD+  (cytosol)
   Genes: WP_026814127.1 or WP_026815077.1 or WP_026815337.1

16. 3-hydroxyacyl-CoA dehydratase (3-hydroxydecanoyl-CoA), EC 4.2.1.74
   (S)-3-Hydroxydecanoyl-CoA <-> Trans-Dec-2-enoyl-CoA + H2O  (cytosol)
   Genes: WP_026813452.1

17. Acyl-CoA dehydrogenase (decanoyl-CoA), EC 1.3.99.3
   Decanoyl-CoA (n-C10:0CoA) + FAD <-> Trans-Dec-2-enoyl-CoA + FADH2  (cytosol)
   Genes: WP_026812999.1 or WP_026814848.1 or WP_026815069.1

18. Acetyl-CoA C-acyltransferase (dodecanoyl-CoA) (r), EC 2.3.1.9
   Acetyl-CoA + Dodecanoyl-CoA (n-C12:0CoA) <-> 3-Oxotetradecanoyl-CoA + CoA  (cytosol)
   Genes: WP_026815079.1

19. 3-hydroxyacyl-CoA dehydrogenase (3-oxotetradecanoyl-CoA), EC 1.1.1.35
   3-Oxotetradecanoyl-CoA + H+ + NADH <-> (S)-3-Hydroxytetradecanoyl-CoA + NAD+  (cytosol)
   Genes: WP_026814127.1 or WP_026815077.1 or WP_026815337.1

20. 3-hydroxyacyl-CoA dehydratase (3-hydroxytetradecanoyl-CoA), EC 4.2.1.74
   (S)-3-Hydroxytetradecanoyl-CoA <-> H2O + Trans-Tetradec-2-enoyl-CoA  (cytosol)
   Genes: WP_026813452.1

21. Acyl-CoA dehydrogenase (tetradecanoyl-CoA), EC 1.3.99.3
   FAD + Tetradecanoyl-CoA (n-C14:0CoA) <-> FADH2 + Trans-Tetradec-2-enoyl-CoA  (cytosol)
   Genes: WP_026812999.1 or WP_026814848.1 or WP_026815069.1

22. 3-cis-2-trans-enoyl-CoA isomerase, EC 5.3.3.8
   Tetradecenoyl-CoA (n-C14:1CoA) <-> Trans-Tetradec-2-enoyl-CoA  (cytosol)
   Genes: WP_026813452.1

23. Acetyl-CoA C-acyltransferase (tetradecanoyl-CoA) (r), EC 2.3.1.9
   Acetyl-CoA + Tetradecanoyl-CoA (n-C14:0CoA) <-> 3-Oxohexadecanoyl-CoA + CoA  (cytosol)
   Genes: WP_026815079.1

24. 3-hydroxyacyl-CoA dehydrogenase (3-oxohexadecanoyl-CoA), EC 1.1.1.35
   3-Oxohexadecanoyl-CoA + H+ + NADH <-> (S)-3-Hydroxyhexadecanoyl-CoA + NAD+  (cytosol)
   Genes: WP_026814127.1 or WP_026815077.1 or WP_026815337.1

25. 3-hydroxyacyl-CoA dehydratase (3-hydroxyhexadecanoyl-CoA), EC 4.2.1.74
   (S)-3-Hydroxyhexadecanoyl-CoA <-> H2O + Trans-Hexadec-2-enoyl-CoA  (cytosol)
   Genes: WP_026813452.1

26. Acyl-CoA dehydrogenase (hexadecanoyl-CoA), EC 1.3.99.3
   FAD + Palmitoyl-CoA (n-C16:0CoA) <-> FADH2 + Trans-Hexadec-2-enoyl-CoA  (cytosol)
   Genes: WP_026812999.1 or WP_026814848.1 or WP_026815069.1

27. 3-cis-2-trans-enoyl-CoA isomerase, EC 5.3.3.8
   Hexadecenoyl-CoA (n-C16:1CoA) <-> Trans-Hexadec-2-enoyl-CoA  (cytosol)
   Genes: WP_026813452.1

28. Acetyl-CoA carboxylase, EC 6.4.1.2
   Acetyl-CoA + ATP + Bicarbonate -> ADP + H+ + Malonyl-CoA + Phosphate  (cytosol)
   Genes: (WP_026811838.1 and WP_026811839.1 and WP_026812177.1 and WP_026814344.1) or (WP_026811838.1 and WP_026812177.1 and WP_026814344.1 and WP_034236259.1)

29. Malonyl-CoA-ACP transacylase, EC 2.3.1.86
   Acyl carrier protein + Malonyl-CoA <-> CoA + Malonyl-[acyl-carrier protein]  (cytosol)
   Genes: WP_026812473.1 or (WP_008269813.1 and WP_026812473.1)

30. Beta-ketoacyl-ACP synthase, EC 2.3.1.86
   Acetyl-ACP + H+ + Malonyl-[acyl-carrier protein] -> Acyl carrier protein + Acetoacetyl-ACP + CO2  (cytosol)
   Genes: WP_026811837.1 or WP_026811889.1 or WP_034236236.1 or (WP_026811889.1 and WP_026812304.1)

31. Acetyl-CoA ACP transacylase, EC 2.3.1.86
   Acyl carrier protein + Acetyl-CoA <-> Acetyl-ACP + CoA  (cytosol)
   Genes: WP_026811837.1 or WP_026811889.1 or WP_026812304.1 or WP_026814310.1 or WP_034236236.1 or (WP_008269813.1 and WP_026814310.1)

32. Beta-ketoacyl-ACP synthase (2), EC 2.3.1.180
   Acetyl-CoA + H+ + Malonyl-[acyl-carrier protein] -> Acetoacetyl-ACP + CO2 + CoA  (cytosol)
   Genes: WP_026811837.1 or WP_026811889.1 or WP_026814310.1 or (WP_026811889.1 and WP_026812304.1)

33. 3-hydroxy-myristoyl-ACP synthesis
   Dodecanoyl-ACP (n-C12:0ACP) + 2 H+ + Malonyl-[acyl-carrier protein] + NADPH -> (R)-3-Hydroxytetradecanoyl-[acyl-carrier protein] + Acyl carrier protein + CO2 + NADP+  (cytosol)
   Genes: (WP_026811889.1 and WP_026814700.1) or (WP_026814700.1 and WP_034236236.1) or (WP_026811889.1 and WP_026812304.1 and WP_026813297.1) or (WP_026811889.1 and WP_026812304.1 and WP_026814011.1) or (WP_026811889.1 and WP_026812304.1 and WP_034236273.1)

34. Malonyl-ACP decarboxylase, EC 4.1.1.87
   H+ + Malonyl-[acyl-carrier protein] -> Acetyl-ACP + CO2  (cytosol)
   Genes: WP_026811837.1 or WP_026811889.1 or WP_034236236.1

35. Acyl-CoA dehydrogenase (dodecanoyl-CoA), EC 1.3.99.3
   Dodecanoyl-CoA (n-C12:0CoA) + FAD -> Trans-Dodec-2-enoyl-CoA + FADH2  (cytosol)
   Genes: WP_026812999.1 or WP_026814848.1 or WP_026815069.1

36. 3-hydroxyacyl-CoA dehydratase (3-hydroxydodecanoyl-CoA), EC 4.2.1.74
   (S)-3-Hydroxydodecanoyl-CoA <-> Trans-Dodec-2-enoyl-CoA + H2O  (cytosol)
   Genes: WP_026813452.1

37. Acyl-CoA dehydrogenase (octadecanoyl-CoA)
   FAD + Stearoyl-CoA (n-C18:0CoA) <-> FADH2 + Trans-Octadec-2-enoyl-CoA  (cytosol)
   Genes: WP_026812999.1 or WP_026814848.1 or WP_026815069.1

38. 3-cis-2-trans-enoyl-CoA isomerase, EC 5.3.3.8
   Octadecenoyl-CoA (n-C18:1CoA) <-> Trans-Octadec-2-enoyl-CoA  (cytosol)
   Genes: WP_026813452.1

39. 3-hydroxyacyl-CoA dehydratase (3-hydroxyoctadecanoyl-CoA), EC 4.2.1.134
   (S)-3-Hydroxyoctadecanoyl-CoA <-> H2O + Trans-Octadec-2-enoyl-CoA  (cytosol)
   Genes: WP_026813452.1

40. 3-hydroxyacyl-CoA dehydrogenase (3-oxododecanoyl-CoA), EC 1.1.1.35
   3-Oxododecanoyl-CoA + H+ + NADH <-> (S)-3-Hydroxydodecanoyl-CoA + NAD+  (cytosol)
   Genes: WP_026814127.1 or WP_026815077.1 or WP_026815337.1

41. 3-hydroxyacyl-CoA dehydrogenase (3-oxooctadecanoyl-CoA), peroxisomal, EC 1.1.1.35
   3-Oxooctadecanoyl-CoA + H+ + NADH <-> (S)-3-Hydroxyoctadecanoyl-CoA + NAD+  (cytosol)
   Genes: WP_026814127.1 or WP_026815337.1

Genes: WP_026812948.1, WP_026815079.1, WP_026811838.1, WP_026811839.1, WP_026812177.1, WP_026814344.1, WP_034236259.1, WP_026812999.1, WP_026814848.1, WP_026815069.1, WP_026811837.1, WP_026811889.1, WP_026812304.1, WP_026814310.1, WP_034236236.1, WP_008269813.1, WP_026813452.1, WP_026814127.1, WP_026815337.1, WP_026815077.1, WP_026814700.1, WP_026813297.1, WP_026814011.1, WP_034236273.1, WP_026812473.1